# Parkinson disease - Macrotis lagotis (bilby)
KEGG pathway mlao05012
Organism: Macrotis lagotis (bilby) (Eukaryotes > Animals > Mammals > other Metatheria)
Projected from a reference pathway through KEGG orthologs, so not all of it need apply to this organism.
Only part of this genome's gene assignments is listed here.
Class: Human Diseases > Neurodegenerative disease

Interactions and regulation (reference wiring, genes placed by orthology)
UBA1/UBA7 binds RPS27A group (RPS27A, UBB, UBC, 141522546 [RP-S27Ae]).
PRKN has lost its interaction with UBE2L3/UBE2L6, the complex of PSMA6 group (PSMA6, PSMA2, PSMA4, PSMA7, PSMA5, PSMA1, PSMA3, PSMB6, PSMB7, PSMB3, PSMB2, PSMB5, PSMB1, PSMB4, 141498477 [PSMA7]) + PSMC2 group (PSMC2, PSMC1, PSMC4, PSMC6, PSMC3, PSMC5, PSMD2, PSMD1, PSMD3, PSMD12, PSMD11, PSMD6, PSMD7, PSMD13, PSMD14, PSMD8, SEM1), GPR37, SEPTIN5 and SNCAIP.
UBE2L3/UBE2L6 binds RPS27A group.
RPS27A group binds RPS27A group.
Adenosine activates ADORA2A.
ADORA2A activates GNAL/GNAS.
GNAL/GNAS activates ADCY5.
ADCY5 activates 3',5'-Cyclic AMP.
3',5'-Cyclic AMP activates PRKACA/PRKACB/141500013 [PKA].
Calcium cation activates CALM1/141494992 [CALM].
CALM1/141494992 [CALM] activates CAMK2B group (CAMK2B, CAMK2A, CAMK2D, CAMK2G).
PRKN activates PLCG1.
PLCG1 activates D-myo-Inositol 1,4,5-trisphosphate and Diacylglycerol.
D-myo-Inositol 1,4,5-trisphosphate activates ITPR1/ITPR2.
ITPR1/ITPR2 activates Calcium cation.
HSPA5 inhibits ATF6, ERN1 and EIF2AK3.
ATF6 induces expression of DDIT3.
EIF2AK3 activates EIF2S1.
EIF2S1 activates ATF4.
ATF4 induces expression of DDIT3.
ERN1 activates XBP1.
PRKN has lost its interaction with MAOA/141506931 [MAO].
Dopamine has lost its interaction with DRD2 and DRD1.
DRD2 has lost its interaction with GNAI3/GNAI1/GNAI2.
GNAI3/GNAI1/GNAI2 has lost its interaction with ADCY5.
DRD1 has lost its interaction with GNAL/GNAS.
GNAL/GNAS has lost its interaction with ADCY5.
ADCY5 has lost its interaction with 3',5'-Cyclic AMP.
3',5'-Cyclic AMP has lost its interaction with PRKACA/PRKACB/141500013 [PKA].
Rotenone inhibits NDUFV1 group (NDUFV1, NDUFV2, NDUFV3, NDUFA1, NDUFA2, NDUFA3, COXFA4, COXFA4L2, NDUFA5, NDUFA6, NDUFA7, NDUFA8, NDUFA9, NDUFA10, NDUFAB1, NDUFA11, NDUFA12, NDUFA13, NDUFB2, NDUFB3, NDUFB4, NDUFB5, NDUFB7, NDUFB8, NDUFB9, NDUFB10, NDUFB11, NDUFS1, NDUFS2, NDUFS3, NDUFS4, NDUFS5, NDUFS6, NDUFS7, NDUFS8, NDUFC2, 141506892 [NDUFA3], 141521325 [NDUFA4], 141511124 [NDUFA5]).
Manganese inhibits SDHA group (SDHA, SDHB, SDHC, SDHD).
1-Methyl-4-phenylpyridinium inhibits NDUFV1 group.
PINK1 inhibits NDUFV1 group.
Calcium cation activates VDAC1 group (VDAC1, SLC25A6, SLC25A31, SLC25A4, PPIF, VDAC3, 141514021 [VDAC1], 141495070 [SLC25A4S], 141495511 [SLC25A4S], 141519086 [SLC25A4S], 141520936 [VDAC2]).
PINK1 has lost its interaction with HTRA2.
APAF1 activates CASP9.
CASP9 activates CASP3/141517643 [CASP3].
Maneb inhibits UQCRFS1 group (UQCRFS1, CYC1, UQCRC1, UQCRC2, UQCRH, UQCR10, UQCR11).
PINK1 has lost its interaction with PRKN.
PRKN has lost its interaction with MFN1/MFN2.
PARK7 has lost its interaction with BCL2L1/141498448 [BCL2L1].
BCL2L1/141498448 [BCL2L1] has lost its interaction with BAX.
PRKN has lost its interaction with BAX.
141502031 [TUBA]/141512980 [TUBA] binds TUBB6 group (TUBB6, TUBB4A, TUBB1, TUBB4B, TUBB3, TUBB, 141496801 [TUBB], 141496815 [TUBB]).
Reactive oxygen species inhibits KEAP1 and TXN2.
TXN2 inhibits the complex of DAXX + MAP3K5.
The complex of DAXX + MAP3K5 activates MAPK9/MAPK10/MAPK8.
KEAP1 inhibits NFE2L2.
NFE2L2 induces expression of TXN2.
DAXX has lost its interaction with PARK7 and TP53.
PARK7 has lost its interaction with the complex of DAXX + MAP3K5, NFE2L2 and TP53.
TP53 induces expression of DUSP1.

Genes
SDHA (141501931): succinate dehydrogenase (ubiquinone) flavoprotein subunit [K00234; EC 1.3.5.1]
SDHB (141509080): succinate dehydrogenase (ubiquinone) iron-sulfur subunit [K00235; EC 1.3.5.1]
SDHC (141488241): succinate dehydrogenase (ubiquinone) cytochrome b560 subunit [K00236]
SDHD (141508247): succinate dehydrogenase (ubiquinone) membrane anchor subunit [K00237]
141506931: monoamine oxidase [K00274; EC 1.4.3.4]
MAOA (141506932): monoamine oxidase [K00274; EC 1.4.3.4]
UQCRFS1 (141505532): ubiquinol-cytochrome c reductase iron-sulfur subunit [K00411; EC 7.1.1.8]
CYC1 (141500151): ubiquinol-cytochrome c reductase cytochrome c1 subunit [K00413]
UQCRC1 (141495944): ubiquinol-cytochrome c reductase core subunit 1 [K00414]
UQCRC2 (141502161): ubiquinol-cytochrome c reductase core subunit 2 [K00415]
UQCRH (141512529): ubiquinol-cytochrome c reductase subunit 6 [K00416]
UQCR10 (141501889): ubiquinol-cytochrome c reductase subunit 9 [K00419]
UQCR11 (141501039): ubiquinol-cytochrome c reductase subunit 10 [K00420]
PLCG1 (141505798): phosphatidylinositol phospholipase C, gamma-1 [K01116; EC 3.1.4.11]
APAF1 (141515243): apoptotic protease-activating factor [K02084]
141488389: F-type H+-transporting ATPase subunit b [K02127]
ATP5PB (141488393): F-type H+-transporting ATPase subunit b [K02127]
ATP5MC3 (141507729): F-type H+-transporting ATPase subunit c [K02128]
ATP5MC1 (141513904): F-type H+-transporting ATPase subunit c [K02128]
ATP5MC2 (141514732): F-type H+-transporting ATPase subunit c [K02128]
141515299: F-type H+-transporting ATPase subunit c [K02128]
ATP5PF (141506822): F-type H+-transporting ATPase subunit 6 [K02131]
ATP5F1A (141497311): F-type H+-transporting ATPase subunit alpha [K02132]
ATP5F1B (141515080): F-type H+-transporting ATPase subunit beta [K02133; EC 7.1.2.2]
ATP5F1D (141500940): F-type H+-transporting ATPase subunit delta [K02134]
141490188: F-type H+-transporting ATPase subunit epsilon [K02135]
ATP5F1E (141504950): F-type H+-transporting ATPase subunit epsilon [K02135]
ATP5F1C (141493190): F-type H+-transporting ATPase subunit gamma [K02136]
ATP5PO (141506881): F-type H+-transporting ATPase subunit O [K02137]
141511409: F-type H+-transporting ATPase subunit O [K02137]
ATP5PD (141514110): F-type H+-transporting ATPase subunit d [K02138]
BAX (141509889): apoptosis regulator BAX [K02159]
141494992: calmodulin-alpha-like [K02183]
CALM1 (141522247): calmodulin-1 [K02183]
141517643: caspase 3 [K02187; EC 3.4.22.56]
CASP3 (141517644): caspase 3 [K02187; EC 3.4.22.56]
COX4I1 (141498608): cytochrome c oxidase subunit 4 [K02263]
COX4I2 (141505732): cytochrome c oxidase subunit 4 [K02263]
COX5A (141520846): cytochrome c oxidase subunit 5a [K02264]
COX5B (141504779): cytochrome c oxidase subunit 5b [K02265]
COX6A1 (141501739): cytochrome c oxidase subunit 6a [K02266]
141489990: cytochrome c oxidase subunit 6B1-like [K02267]
COX6B2 (141510060): cytochrome c oxidase subunit 6B2 [K02267]
141493437: cytochrome c oxidase subunit 6c [K02268]
COX6C (141497773): cytochrome c oxidase subunit 6c [K02268]
141505279: cytochrome c oxidase subunit 7A2, mitochondrial-like [K02270]
141490189: cytochrome c oxidase subunit 7b [K02271]
COX7B (141497844): cytochrome c oxidase subunit 7b [K02271]
141504789: cytochrome c oxidase subunit 7c [K02272]
DAXX (141523400): death-associated protein 6 [K02308]
PSMA1 (141518314): 20S proteasome subunit alpha 6 [K02725; EC 3.4.25.1]
PSMA2 (141496654): 20S proteasome subunit alpha 2 [K02726; EC 3.4.25.1]
PSMA3 (141522448): 20S proteasome subunit alpha 7 [K02727; EC 3.4.25.1]
PSMA4 (141520724): 20S proteasome subunit alpha 3 [K02728; EC 3.4.25.1]
PSMA5 (141488346): 20S proteasome subunit alpha 5 [K02729; EC 3.4.25.1]
PSMA6 (141506535): 20S proteasome subunit alpha 1 [K02730; EC 3.4.25.1]
141498477: 20S proteasome subunit alpha 4 [K02731; EC 3.4.25.1]
PSMA7 (141504973): 20S proteasome subunit alpha 4 [K02731; EC 3.4.25.1]
PSMB1 (141488211): 20S proteasome subunit beta 6 [K02732; EC 3.4.25.1]
PSMB2 (141508687): 20S proteasome subunit beta 4 [K02734; EC 3.4.25.1]
PSMB3 (141513856): 20S proteasome subunit beta 3 [K02735; EC 3.4.25.1]
PSMB4 (141488612): 20S proteasome subunit beta 7 [K02736; EC 3.4.25.1]
PSMB5 (141521894): 20S proteasome subunit beta 5 [K02737; EC 3.4.25.1]
PSMB6 (141514520): 20S proteasome subunit beta 1 [K02738; EC 3.4.25.1]
PSMB7 (141505627): 20S proteasome subunit beta 2 [K02739; EC 3.4.25.1]
RPS27A (141501938): ubiquitin-ribosomal protein eS31 fusion protein [K02977]
141522546: ubiquitin-ribosomal protein eS31 fusion protein-like [K02977]
PSMD2 (141489024): 26S proteasome regulatory subunit N1 [K03028]
PSMD14 (141507837): 26S proteasome regulatory subunit N11 [K03030]
PSMD8 (141509460): 26S proteasome regulatory subunit N12 [K03031]
PSMD1 (141489056): 26S proteasome regulatory subunit N2 [K03032]
PSMD3 (141513822): 26S proteasome regulatory subunit N3 [K03033]
PSMD12 (141514185): 26S proteasome regulatory subunit N5 [K03035]
PSMD11 (141488681): 26S proteasome regulatory subunit N6 [K03036]
PSMD6 (141496345): 26S proteasome regulatory subunit N7 [K03037]
PSMD7 (141497581): 26S proteasome regulatory subunit N8 [K03038]
PSMD13 (141518543): 26S proteasome regulatory subunit N9 [K03039]
PSMC2 (141493098): 26S proteasome regulatory subunit T1 [K03061]
PSMC1 (141522249): 26S proteasome regulatory subunit T2 [K03062]
PSMC4 (141509412): 26S proteasome regulatory subunit T3 [K03063]
PSMC6 (141506512): 26S proteasome regulatory subunit T4 [K03064]
PSMC3 (141518523): 26S proteasome regulatory subunit T5 [K03065]
PSMC5 (141514030): 26S proteasome regulatory subunit T6 [K03066]
UBA1 (141502122): ubiquitin-activating enzyme E1 [K03178; EC 6.2.1.45]
EIF2S1 (141522564): translation initiation factor 2 subunit 1 [K03237]
TXN2 (141515343): thioredoxin [K03671]
NDUFS1 (141491027): NADH dehydrogenase (ubiquinone) Fe-S protein 1 [K03934; EC 7.1.1.2]
NDUFS2 (141488233): NADH dehydrogenase (ubiquinone) Fe-S protein 2 [K03935; EC 7.1.1.2]
NDUFS3 (141518529): NADH dehydrogenase (ubiquinone) Fe-S protein 3 [K03936; EC 7.1.1.2]
NDUFS4 (141500739): NADH dehydrogenase (ubiquinone) Fe-S protein 4 [K03937]
NDUFS5 (141508737): NADH dehydrogenase (ubiquinone) Fe-S protein 5 [K03938]
NDUFS6 (141502999): NADH dehydrogenase (ubiquinone) Fe-S protein 6 [K03939]
NDUFS7 (141500958): NADH dehydrogenase (ubiquinone) Fe-S protein 7 [K03940; EC 7.1.1.2]
NDUFS8 (141518673): NADH dehydrogenase (ubiquinone) Fe-S protein 8 [K03941; EC 7.1.1.2]
NDUFV1 (141516617): NADH dehydrogenase (ubiquinone) flavoprotein 1 [K03942; EC 7.1.1.2]
NDUFV2 (141498434): NADH dehydrogenase (ubiquinone) flavoprotein 2 [K03943; EC 7.1.1.2]
NDUFV3 (141506807): NADH dehydrogenase (ubiquinone) flavoprotein 3 [K03944]
NDUFA1 (141498250): NADH dehydrogenase (ubiquinone) 1 alpha subcomplex subunit 1 [K03945]
NDUFA2 (141506259): NADH dehydrogenase (ubiquinone) 1 alpha subcomplex subunit 2 [K03946]
141506892: NADH dehydrogenase (ubiquinone) 1 alpha subcomplex subunit 3 [K03947]
NDUFA3 (141509948): NADH dehydrogenase (ubiquinone) 1 alpha subcomplex subunit 3 [K03947]
COXFA4 (141494315): NADH dehydrogenase (ubiquinone) 1 alpha subcomplex subunit 4 [K03948]
COXFA4L2 (141515057): NADH dehydrogenase (ubiquinone) 1 alpha subcomplex subunit 4 [K03948]
141521325: NADH dehydrogenase (ubiquinone) 1 alpha subcomplex subunit 4 [K03948]
NDUFA5 (141492999): NADH dehydrogenase (ubiquinone) 1 alpha subcomplex subunit 5 [K03949]
141511124: NADH dehydrogenase (ubiquinone) 1 alpha subcomplex subunit 5 [K03949]
NDUFA6 (141515472): NADH dehydrogenase (ubiquinone) 1 alpha subcomplex subunit 6 [K03950]
NDUFA7 (141501226): NADH dehydrogenase (ubiquinone) 1 alpha subcomplex subunit 7 [K03951]
NDUFA8 (141505648): NADH dehydrogenase (ubiquinone) 1 alpha subcomplex subunit 8 [K03952]
NDUFA9 (141493371): NADH dehydrogenase (ubiquinone) 1 alpha subcomplex subunit 9 [K03953]
NDUFA10 (141489136): NADH dehydrogenase (ubiquinone) 1 alpha subcomplex subunit 10 [K03954]
NDUFAB1 (141495477): NADH dehydrogenase (ubiquinone) 1 alpha/beta subcomplex 1, acyl-carrier protein [K03955]
NDUFA11 (141500556): NADH dehydrogenase (ubiquinone) 1 alpha subcomplex subunit 11 [K03956]
NDUFB2 (141492859): NADH dehydrogenase (ubiquinone) 1 beta subcomplex subunit 2 [K03958]
NDUFB3 (141491081): NADH dehydrogenase (ubiquinone) 1 beta subcomplex subunit 3 [K03959]
NDUFB4 (141507180): NADH dehydrogenase (ubiquinone) 1 beta subcomplex subunit 4 [K03960]
NDUFB5 (141490753): NADH dehydrogenase (ubiquinone) 1 beta subcomplex subunit 5 [K03961]
NDUFB7 (141500461): NADH dehydrogenase (ubiquinone) 1 beta subcomplex subunit 7 [K03963]
NDUFB8 (141521392): NADH dehydrogenase (ubiquinone) 1 beta subcomplex subunit 8 [K03964]
NDUFB9 (141498465): NADH dehydrogenase (ubiquinone) 1 beta subcomplex subunit 9 [K03965]
NDUFB10 (141495641): NADH dehydrogenase (ubiquinone) 1 beta subcomplex subunit 10 [K03966]
NDUFC2 (141508392): NADH dehydrogenase (ubiquinone) 1 subunit C2 [K03968]
DRD1 (141506002): dopamine receptor D1 [K04144]
DRD2 (141488420): dopamine receptor D2 [K04145]
GPR37 (141492988): prosaposin receptor [K04243]
ADORA2A (141497150): adenosine receptor A2a [K04266]
141500013: protein kinase A [K04345; EC 2.7.11.11]
PRKACA (141500440): protein kinase A [K04345; EC 2.7.11.11]
PRKACB (141512685): protein kinase A [K04345; EC 2.7.11.11]
ATF4 (141515428): cyclic AMP-dependent transcription factor ATF-4 [K04374]
CASP9 (141509111): caspase 9 [K04399; EC 3.4.22.62]
MAP3K5 (141488006): mitogen-activated protein kinase kinase kinase 5 [K04426; EC 2.7.11.25]
MAPK9 (141505911): mitogen-activated protein kinase 8/9/10 (c-Jun N-terminal kinase) [K04440; EC 2.7.11.24]
MAPK10 (141517534): mitogen-activated protein kinase 8/9/10 (c-Jun N-terminal kinase) [K04440; EC 2.7.11.24]
MAPK8 (141521017): mitogen-activated protein kinase 8/9/10 (c-Jun N-terminal kinase) [K04440; EC 2.7.11.24]
TP53 (141514581): tumor protein p53 [K04451]
DDIT3 (141515050): DNA damage-inducible transcript 3 [K04452]
CAMK2B (141504792): calcium/calmodulin-dependent protein kinase (CaM kinase) II [K04515; EC 2.7.11.17]
CAMK2A (141506144): calcium/calmodulin-dependent protein kinase (CaM kinase) II [K04515; EC 2.7.11.17]
CAMK2D (141517545): calcium/calmodulin-dependent protein kinase (CaM kinase) II [K04515; EC 2.7.11.17]
CAMK2G (141520916): calcium/calmodulin-dependent protein kinase (CaM kinase) II [K04515; EC 2.7.11.17]
UBE2L3 (141502045): ubiquitin-conjugating enzyme E2 L3 [K04552; EC 2.3.2.23]
UBE2L6 (141519033): ubiquitin/ISG15-conjugating enzyme E2 L6 [K04553; EC 2.3.2.23]
UBE2J2 (141509320): ubiquitin-conjugating enzyme E2 J2 [K04554; EC 2.3.2.23]
UBE2G2 (141489174): ubiquitin-conjugating enzyme E2 G2 [K04555; EC 2.3.2.23]
PRKN (141488164): parkin [K04556; EC 2.3.2.31]
SEPTIN5 (141501987): septin 5 [K04557]
SNCAIP (141502792): synphilin-1 [K04558]
141498448: Bcl-2-like 1 (apoptosis regulator Bcl-X) [K04570]
BCL2L1 (141505734): Bcl-2-like 1 (apoptosis regulator Bcl-X) [K04570]
GNAI3 (141488353): guanine nucleotide-binding protein G(i) subunit alpha [K04630]
GNAI1 (141493117): guanine nucleotide-binding protein G(i) subunit alpha [K04630]
GNAI2 (141496010): guanine nucleotide-binding protein G(i) subunit alpha [K04630]
GNAS (141504944): guanine nucleotide-binding protein G(s) subunit alpha [K04632]
GNAL (141502435): guanine nucleotide-binding protein G(olf) subunit alpha [K04633]
ITPR1 (141496290): inositol 1,4,5-triphosphate receptor type 1 [K04958]
ITPR2 (141494213): inositol 1,4,5-triphosphate receptor type 2 [K04959]
RYR3 (141521984): ryanodine receptor 3 [K04963]
SLC6A3 (141498239): solute carrier family 6 (neurotransmitter transporter, dopamine) member 3 [K05036]
NFE2L2 (141507711): nuclear factor erythroid 2-related factor 2 [K05638]
PARK7 (141509202): protein DJ-1 [K05687; EC 3.5.1.124]
PINK1 (141509033): PTEN induced putative kinase 1 [K05688; EC 2.7.11.1]
VDAC1 (141506629): voltage-dependent anion channel protein 1 [K05862]
141514021: voltage-dependent anion channel protein 1 [K05862]
141495070: solute carrier family 25 (mitochondrial adenine nucleotide translocator), member 4/5/6/31 [K05863]
141495511: solute carrier family 25 (mitochondrial adenine nucleotide translocator), member 4/5/6/31 [K05863]
SLC25A6 (141506683): solute carrier family 25 (mitochondrial adenine nucleotide translocator), member 4/5/6/31 [K05863]
SLC25A31 (141517403): solute carrier family 25 (mitochondrial adenine nucleotide translocator), member 4/5/6/31 [K05863]
SLC25A4 (141517631): solute carrier family 25 (mitochondrial adenine nucleotide translocator), member 4/5/6/31 [K05863]
141519086: solute carrier family 25 (mitochondrial adenine nucleotide translocator), member 4/5/6/31 [K05863]
MFN2 (141509135): mitofusin 2 [K06030; EC 3.6.5.-]
141502031: tubulin alpha-3 chain isoform X1 [K07374]
141512980: tubulin alpha-1D chain-like [K07374]
141496801: tubulin beta [K07375]
141496815: tubulin beta [K07375]
TUBB6 (141499852): tubulin beta [K07375]
TUBB4A (141500517): tubulin beta [K07375]
TUBB1 (141504948): tubulin beta [K07375]
TUBB4B (141505079): tubulin beta [K07375]
TUBB3 (141513293): tubulin beta [K07375]
TUBB (141523523): tubulin beta [K07375]
ADCY5 (141507221): adenylate cyclase 5 [K08045; EC 4.6.1.1]
SLC18A1 (141514402): MFS transporter, DHA1 family, solute carrier family 18 (vesicular amine transporter), member A1/2 [K08155]
SLC18A2 (141521235): MFS transporter, DHA1 family, solute carrier family 18 (vesicular amine transporter), member A1/2 [K08155]
HTRA2 (141518202): HtrA serine peptidase 2 [K08669; EC 3.4.21.108]
UBB (141488866): ubiquitin B/C [K08770]
UBC (141501444): ubiquitin B/C [K08770]
LRRK2 (141493447): leucine-rich repeat kinase 2 [K08844; EC 2.7.11.1]
ERN1 (141514036): serine/threonine-protein kinase/endoribonuclease IRE1 [K08852; EC 2.7.11.1, 3.1.26.-]
EIF2AK3 (141495637): eukaryotic translation initiation factor 2-alpha kinase 3 [K08860; EC 2.7.11.1]
XBP1 (141501860): X box-binding protein 1 [K09027]
ATF6 (141512700): cyclic AMP-dependent transcription factor ATF-6 alpha [K09054]
HSPA5 (141505611): endoplasmic reticulum chaperone BiP [K09490; EC 5.6.1.10]
PPIF (141520955): peptidyl-prolyl isomerase F (cyclophilin D) [K09565; EC 5.2.1.8]
KIF5B (141492626): kinesin family member 5 (plus-end-directed kinesin ATPase) [K10396; EC 5.6.1.3]
KIF5C (141507468): kinesin family member 5 (plus-end-directed kinesin ATPase) [K10396; EC 5.6.1.3]
KIF5A (141515043): kinesin family member 5 (plus-end-directed kinesin ATPase) [K10396; EC 5.6.1.3]
KLC1 (141506419): kinesin light chain [K10407]
KLC3 (141509620): kinesin light chain [K10407]
KLC2 (141518736): kinesin light chain [K10407]
KLC4 (141523644): kinesin light chain [K10407]
KEAP1 (141500290): kelch-like protein 19 [K10456]
UBE2G1 (141490541): ubiquitin-conjugating enzyme E2 G1 [K10575; EC 2.3.2.23]
UBE2J1 (141487685): ubiquitin-conjugating enzyme E2 J1 [K10578; EC 2.3.2.23]
UBA7 (141495998): ubiquitin-activating enzyme E1-like [K10698; EC 6.2.1.45]
SEM1 (141494302): 26 proteasome complex subunit DSS1 [K10881]
NDUFB11 (141507284): NADH dehydrogenase (ubiquinone) 1 beta subcomplex subunit 11 [K11351]
NDUFA12 (141515209): NADH dehydrogenase (ubiquinone) 1 alpha subcomplex subunit 12 [K11352]
NDUFA13 (141500767): NADH dehydrogenase (ubiquinone) 1 alpha subcomplex subunit 13 [K11353]
SLC39A3 (141500977): solute carrier family 39 (zinc transporter), member 1/2/3 [K14709]
SLC39A1 (141513522): solute carrier family 39 (zinc transporter), member 1/2/3 [K14709]
SLC39A2 (141521933): solute carrier family 39 (zinc transporter), member 1/2/3 [K14709]
SLC39A4 (141500123): solute carrier family 39 (zinc transporter), member 4 [K14710]
SLC39A5 (141515097): solute carrier family 39 (zinc transporter), member 5 [K14711]
SLC39A6 (141497266): solute carrier family 39 (zinc transporter), member 6 [K14712]
SLC39A7 (141523405): solute carrier family 39 (zinc transporter), member 7 [K14713]
SLC39A8 (141517301): solute carrier family 39 (zinc transporter), member 8 [K14714]
SLC39A9 (141522533): solute carrier family 39 (zinc transporter), member 9 [K14715]
SLC39A10 (141507613): solute carrier family 39 (zinc transporter), member 10 [K14716]
141520936: voltage-dependent anion channel protein 2 [K15040]
VDAC3 (141504200): voltage-dependent anion channel protein 3 [K15041]
MCU (141520888): calcium uniporter protein, mitochondrial [K20858]
DUSP1 (141506019): dual specificity protein phosphatase 1 [K21278; EC 3.1.3.16, 3.1.3.48]
MFN1 (141490748): mitofusin 1 [K21356; EC 3.6.5.-]
SLC11A2 (141514811): natural resistance-associated macrophage protein 2 [K21398]
